Methylglyoxal degradation in Pseudoalteromonas ulvae

Class: Secondary metabolite metabolism. Proteins placed by automatic annotation (unreviewed entries).

Sub-pathway: (R)-lactate from methylglyoxal
Step 1 of 2: lactoylglutathione lyase (EC 4.4.1.5). Genes: B1199_04840 (A0A244CVB5)
  (R)-S-lactoylglutathione = methylglyoxal + glutathione [RHEA:19069]
Step 2 of 2: hydroxyacylglutathione hydrolase (EC 3.1.2.6). Genes: gloB (B1199_08085, A0A244CS34)
  an S-(2-hydroxyacyl)glutathione + H2O = a 2-hydroxy carboxylate + glutathione + H(+) [RHEA:21864]
